A KEGG organism pathway
Organism: Ornithinimicrobium avium (Prokaryotes > Bacteria > Actinomycetota > Ornithinimicrobium)
Genes are placed on KEGG's reference pathway by orthology. The organism may not use every step.
Only part of this genome's gene assignments is listed here.

Reactions:
2-Oxo-3-hydroxy-4-phosphobutanoate <=> O-Phospho-4-hydroxy-L-threonine. O-Phospho-4-hydroxy-L-threonine + 2-Oxoglutarate <=> 2-Oxo-3-hydroxy-4-phosphobutanoate + L-Glutamate (R05085, EC 2.6.1.52). Catalysed by phosphoserine aminotransferase: DV701_01045.
Pyridoxine phosphate => Pyridoxal phosphate. Pyridoxine phosphate + Oxygen <=> Hydrogen peroxide + Pyridoxal phosphate (R00278, EC 1.4.3.5). Catalysed by pyridoxamine 5'-phosphate oxidase: pdxH (DV701_14930).
D-Ribose 5-phosphate + D-Glyceraldehyde 3-phosphate + L-Glutamine => Pyridoxal phosphate. D-Ribose 5-phosphate + D-Glyceraldehyde 3-phosphate + L-Glutamine <=> Pyridoxal phosphate + L-Glutamate + 3 H2O + Orthophosphate (R10089, EC 4.3.3.6). Catalysed by pyridoxal 5'-phosphate synthase pdxS subunit: DV701_03355; pyridoxal 5'-phosphate synthase pdxT subunit: DV701_03350.
O-Phospho-4-hydroxy-L-threonine => 4-Hydroxy-L-threonine. O-Phospho-4-hydroxy-L-threonine + H2O <=> 4-Hydroxy-L-threonine + Orthophosphate (R05086, EC 4.2.3.1). Catalysed by threonine synthase: DV701_07840.
Pyridoxal => Pyridoxal phosphate. ATP + Pyridoxal <=> ADP + Pyridoxal phosphate (R00174, EC 2.7.1.35). Catalysed by pyridoxine kinase: DV701_09595.
Pyridoxine <=> Pyridoxal. Pyridoxine + Oxygen <=> Pyridoxal + Hydrogen peroxide (R01711, EC 1.4.3.5). Catalysed by pyridoxamine 5'-phosphate oxidase: pdxH.
Pyridoxine => Pyridoxine phosphate. ATP + Pyridoxine <=> ADP + Pyridoxine phosphate (R01909, EC 2.7.1.35). Catalysed by pyridoxine kinase: DV701_09595.
Pyridoxamine phosphate => Pyridoxal phosphate. Pyridoxamine phosphate + H2O + Oxygen <=> Pyridoxal phosphate + Ammonia + Hydrogen peroxide (R00277, EC 1.4.3.5). Catalysed by pyridoxamine 5'-phosphate oxidase: pdxH.
Pyridoxamine <=> Pyridoxal. Pyridoxamine + H2O + Oxygen <=> Pyridoxal + Ammonia + Hydrogen peroxide (R01710, EC 1.4.3.5). Catalysed by pyridoxamine 5'-phosphate oxidase: pdxH.
Pyridoxamine => Pyridoxamine phosphate. ATP + Pyridoxamine <=> ADP + Pyridoxamine phosphate (R02493, EC 2.7.1.35). Catalysed by pyridoxine kinase: DV701_09595.

This pathway is Vitamin B6 metabolism - Ornithinimicrobium avium.
KEGG pathway orn00750
Class: Metabolism > Metabolism of cofactors and vitamins

Modules complete in this genome:
Pyridoxal phosphate biosynthesis, R5P + glyceraldehyde-3P + glutamine => pyridoxal-P (M00916)
